Pathway: Protein processing in endoplasmic reticulum - Pollutimonas sp. M17
KEGG pathway poll04141
Organism: Pollutimonas sp. M17 (Prokaryotes > Bacteria > Betaproteobacteria > Pollutimonas)
Derived from the reference map by orthology, which does not show that the pathway is active here.
Class: Genetic Information Processing > Folding, sorting and degradation

The endoplasmic reticulum (ER) is a subcellular organelle where proteins are folded with the help of lumenal chaperones. Newly synthesized peptides enter the ER via the sec61 pore and are glycosylated. Correctly folded proteins are packaged into transport vesicles that shuttle them to the Golgi complex. Misfolded proteins are retained within the ER lumen in complex with molecular chaperones. Proteins that are terminally misfolded bind to BiP and are directed toward degradation through the proteasome in a process called ER-associated degradation (ERAD). Accumulation of misfolded proteins in the ER causes ER stress and activates a signaling pathway called the unfolded protein response (UPR). In certain severe situations, however, the protective mechanisms activated by the UPR are not sufficient to restore normal ER function and cells die by apoptosis.

[Genes]
- htpG (OEG81_14735): molecular chaperone HtpG [K04079]
- OEG81_06080: Hsp20/alpha crystallin family protein [K13993]
